MapMan bin: Cell wall organisation > cutin and suberin > cutin polyester biosynthesis > lysophospholipase (BDG)
Species: Amborella trichopoda
Database: MapMan bin assignment (PLAZA 5.0)
Identifier: 21.9.5.1
Parent bin: Cell wall organisation > cutin and suberin > cutin polyester biosynthesis

Genes assigned to this bin (2):
- ATR0068G068
- ATR0090G019
